UDP-α-D-glucuronate biosynthesis (from myo-inositol)

Organism: Zea mays HP301
Source: MaizeGDB_E2P2_HP301 E2P2 pathway table (computationally predicted pathway/genome database)

Identifier: PWY-4841
Synonyms: UDP-D-GlcA biosynthesis; UDP-D-glucuronic acid biosynthesis; inositol oxidation pathway
Pathway class: Cyclitol Degradation; UDP-sugar Biosynthesis
Linked pathways: UDP-α-D-glucuronate -> UDP-α-D-galacturonate biosynthesis I (from UDP-D-glucuronate) -> UDP-α-D-xylose biosynthesis
Evidence in the reference record: experimental
References: PMID 14976233, 15660207, 11554483, 5570433

Summary (from the reference record of this pathway):
General Background In plants, a large amount of the cell-wall biomass is derived from the precursor UDP-glucuronate (UDP-GlcA) through the complex interconversion of nucleotide sugars (for review see [PMID 15134748]). UDP-GlcA is converted to a number of other sugars including UDP-galacturonate, UDP-xylose and UDP-arabinose. UDP-GlcA is synthesized in plants via two independent routes. The more predominant route involves the direct oxidation of UDP-glucose by UDP-glucose dehydrogenase (see UDP-α-D-glucose + H2O + 2 NAD+ => UDP-α-D-glucuronate + 2 NADH + 3 H+). A second pathway (this pathway) however has been described in plants and relies on the oxygenation of myo-inositol. Free myo-inositol is synthesized from glucose-6-phosphate, phytate or acquired from exogenous sources. Key Notes on the Enzymes: Within the inositol oxygenase pathway, myo-inositol is converted into free GlcA by myo-inositol oxygenase (MIOX, EC 1.13.99.1). This enzyme is a key committing step in the pathway as it catalyzes the thermodynamically irreversible oxygenative cleavage of myo-inositol to GlcA. The second step of the pathway involves the conversion of GlcA into GlcA 1-phosphate. This reaction is catalyzed by a glucuronokinase in the presence of ATP and Mg2+. This catalytic activity has been reported in several plants (for example, Zea mays, Nicotiana tabacum, and Glycine max ). It was first characterized in more detail only in Phaseolus aureus and Lilium longifolium [PMID 192151, 13661996], but work on the latter enzyme eventually allowed for the identification of a full-length functional glucuronokinase in Arabidopsis thaliana [PMID 19951951]. The last step of the pathway is catalyzed by enzymes with UDP-glucuronate pyrophosphate activity. One enzyme partially purified from barley seedlings was shown to catalyze the conversion of GlcA 1-phosphate into UDP-GlcA [PMID 5570433]. The study of this enzyme suggested that the production of UDP-GlcA from myo-inositol might be the predominant route in young barley seedlings. A second enzyme isolated from pea sprouts was also shown to catalyze this reaction. Interestingly, this enzyme was able to convert a wide range of monosaccharides 1-phosphate to their activated UDP-sugar form. This enzyme was postulated to be involved in the formation of UDP-sugars at the end of salvage pathways in higher plants [PMID 15326166].

Reactions in order:
1. dioxygen + myo-inositol => aldehydo-D-glucuronate + H+ + H2O (EC 1.13.99.1; MYO-INOSITOL-OXYGENASE-RXN)
   enzyme: inositol oxygenase, encoded by Zm00027ab388920
2. D-glucopyranuronate + ATP => α-D-glucuronate 1-phosphate + ADP + H+ (EC 2.7.1.43; GLUCURONOKINASE-RXN)
   enzyme: glucuronokinase, encoded by Zm00027ab025560
3. H+ + α-D-glucuronate 1-phosphate + UTP <=> UDP-α-D-glucuronate + diphosphate (EC 2.7.7.44; 2.7.7.44-RXN)
   enzyme: glucuronate-1-phosphate uridylyltransferase, encoded by Zm00027ab231000, Zm00027ab277930

Genes (4): Zm00027ab388920, Zm00027ab025560, Zm00027ab231000, Zm00027ab277930
